One subsystem of EMBL GEMs Myxococcus stipitatus DSM 14675, a genome-scale metabolic model of Myxococcus stipitatus DSM 14675: 7 reactions and 7 genes.
The model file names no subsystems; reactions are grouped by the subsystem or pathway that their identifiers have in BiGG, VMH, KEGG or MetaCyc, so a group may be only a fragment of its pathway.

- 3-(4-Hydroxyphenyl)pyruvate + O2 → CO2 + Homogentisate in the cytosol. 4 Hydroxyphenylpyruvateoxygen oxidoreductase (EC 1.13.11.27), encoded by WP_015349166.1 or WP_015350900.1.
- O2 + Homogentisate → H+ + 4 Maleylacetoacetate in the cytosol. Homogentisateoxygen 1 2 oxidoreductase  decyclizing (EC 1.13.11.5), encoded by WP_015350901.1.
- 4 Maleylacetoacetate → 4 Fumarylacetoacetate in the cytosol. Maleylacetoacetate isomerase (EC 5.2.1.2), encoded by WP_015352494.1.
- H2O + 4 Fumarylacetoacetate → Acetoacetate + Fumarate + H+ in the cytosol. Fumarylacetoacetase (EC 3.7.1.2), no gene assigned.
- 5-Carboxymethyl-2-hydroxymuconate → 5-Carboxy-2-oxohept-3-enedioate in the cytosol. 5 carboxymethyl 2 hydroxymuconate delta isomerase (EC 5.3.3.10), no gene assigned.
- 2-Hydroxyhepta-2-4-dienedioate ⇌ 2-Oxohept-3-ene-1,7-dioate in the cytosol. 2-hydroxyhepta-2,4-diene-1,7-dioate isomerase, encoded by WP_015350511.1 or WP_015352071.1.
- H2O + 2-Oxohept-3-ene-1,7-dioate → 2,4-Dihydroxyhept-2-enedioate in the cytosol. 2-oxo-hept-3-ene-1,7-dioate hydratase (EC 4.2.1.-), encoded by WP_015349070.1.

Genes: WP_015349166.1, WP_015350900.1, WP_015350901.1, WP_015350511.1, WP_015352071.1, WP_015352494.1, WP_015349070.1

Subsystem: Tyrosine metabolism